Dimethylallyl diphosphate biosynthesis in Desulfosoma caldarium

Class: Isoprenoid biosynthesis. Proteins placed by automatic annotation (unreviewed entries).

Sub-pathway: dimethylallyl diphosphate from (2E)-4-hydroxy-3-methylbutenyl diphosphate
Step 1 of 1: 4-hydroxy-3-methylbut-2-enyl diphosphate reductase (EC 1.17.7.4). Genes: ispH (EDC27_0482, A0A3N1VMN9)
  isopentenyl diphosphate + 2 oxidized [2Fe-2S]-[ferredoxin] + H2O = (2E)-4-hydroxy-3-methylbut-2-enyl diphosphate + 2 reduced [2Fe-2S]-[ferredoxin] + 2 H(+) [RHEA:24488]
  dimethylallyl diphosphate + 2 oxidized [2Fe-2S]-[ferredoxin] + H2O = (2E)-4-hydroxy-3-methylbut-2-enyl diphosphate + 2 reduced [2Fe-2S]-[ferredoxin] + 2 H(+) [RHEA:24825]
